Cell cycle organisation > organelle division > plastid division > dynamin-like protein (ARC5)
Punica granatum, MapMan bin assignment (PLAZA 5.0)

Identifier: 13.6.1.3
Parent bin: Cell cycle organisation > organelle division > plastid division

Genes assigned to this bin (1):
- PGR142G3913
